Organism: Oryza sativa ssp. japonica
Source: MapMan bin assignment (PLAZA 5.0)

Genes assigned to this bin (2):
- LOC4349749 (L-galactono-1,4-lactone dehydrogenase 1, mitochondrial-like)
- LOC4351464 (L-galactono-1,4-lactone dehydrogenase 2, mitochondrial-like)

MapMan bin: Redox homeostasis > ascorbate-based redox regulation > ascorbate metabolism > L-galactose biosynthesis pathway > L-galactono-1,4-lactone dehydrogenase (GLDH)
Identifier: 10.5.6.1.8
Parent bin: Redox homeostasis > ascorbate-based redox regulation > ascorbate metabolism > L-galactose biosynthesis pathway
